S-adenosyl-L-methionine biosynthesis in Panagrellus redivivus

Class: Amino-acid biosynthesis. Proteins placed by automatic annotation (unreviewed entries).

Sub-pathway: S-adenosyl-L-methionine from L-methionine
Step 1 of 1: methionine adenosyltransferase (EC 2.5.1.6). Genes: A0A7E4UPU3, A0A7E4ZTQ2
  L-methionine + ATP + H2O = S-adenosyl-L-methionine + phosphate + diphosphate [RHEA:21080]
